Lyngbya_sp__PCC_8106_net_KBase_model (jackmeersman/ComputationalBiologyResearch): Fructose and mannose metabolism
Organism: Lyngbya sp. PCC 8106
6 reactions and 6 genes.
The model file names no subsystems; reactions are grouped by the subsystem or pathway that their identifiers have in BiGG, VMH, KEGG or MetaCyc, so a group may be only a fragment of its pathway.

reaction | equation | compartment | EC | gene rule | PMID
rxn01870_c0: D-Fructose 1-phosphate D-glyceraldehyde-3-phosphate-lyase | D-fructose-1-phosphate <-> Glycerone-phosphate + D-Glyceraldehyde | cytosol_0 | 4.1.2.13 | kb|g.761.peg.448 | -
rxn01621_c0: L-Rhamnulose-1-phosphate lactaldehyde-lyase | L-Rhamnulose 1-phosphate <-> Glycerone-phosphate + L-Lactaldehyde | cytosol_0 | 4.1.2.19 | kb|g.761.peg.2077 | -
rxn01329_c0: D-Mannose 6-phosphate 1,6-phosphomutase | D-mannose-6-phosphate <-> D-Mannose1-phosphate | cytosol_0 | 5.4.2.8 | kb|g.761.peg.4462 | -
rxn00641_c0: GTP:alpha-D-mannose-1-phosphate guanylyltransferase | GTP + D-Mannose1-phosphate <-> PPi + GDP-mannose | cytosol_0 | 2.7.7.13 | ((kb|g.761.peg.5252 or kb|g.761.peg.4462)) or ((kb|g.761.peg.5252 or kb|g.761.peg.4462)) | -
rxn00642_c0: GDP mannose 4 6 hydro lyase GDP 4 dehydro 6 deoxy D mannose forming | GDP-mannose -> H2O + GDP-4-dehydro-D-rhamnose | cytosol_0 | 4.2.1.47 | kb|g.761.peg.5730 | -
rxn00640_c0: GDP:D-mannose-1-phosphate guanylyltransferase | GDP + D-Mannose1-phosphate <-> Phosphate + GDP-mannose | cytosol_0 | 2.7.7.22 | ((kb|g.761.peg.2532)) or ((kb|g.761.peg.2532)) | -

Genes: kb|g.761.peg.5730, kb|g.761.peg.5252, kb|g.761.peg.4462, kb|g.761.peg.448, kb|g.761.peg.2532, kb|g.761.peg.2077